# Multi-process regulation > phosphatidylinositol and inositol phosphate system > phosphatidylinositol 3,5-bisphosphate signalling > phosphatidylinositol 3-phosphate 5-kinase (FAB1)

Organism: Physcomitrium patens
Source: MapMan bin assignment (MapMan store resource 542)

Genes assigned to this bin (4):
pp3c14_12410v3.1 pp3c14_13540v3.1 pp3c17_19810v3.1 pp3c17_4720v3.1

Identifier: 27.6.3.1
Parent bin: Multi-process regulation > phosphatidylinositol and inositol phosphate system > phosphatidylinositol 3,5-bisphosphate signalling
